Mitotic G2-G2/M phases

Organism: Drosophila melanogaster
Source: Reactome R-DME-453274

Inferred computationally, by protein orthology, from the curated human pathway; names of forms and residue numbers follow that pathway's proteins.

References, PMID: 11719058, 25128564, 23141205

Parent pathway: Cell Cycle, Mitotic
Sub-pathways:
- G2 Phase (followed by: G2/M Transition)
- G2/M Transition

Genes (sub-pathways included) (69): CG3793, CG4733, CG5068, Cdk1, Cdk2, Cdk7, Cul1, CycA, CycB, CycH, E2f1, E2f2, Fbxl7, Lis-1, Mat1, Mbs, Myt1, Pp2A-29B, Prosalpha1, Prosalpha2, Prosalpha3, Prosalpha4, Prosalpha4T1, Prosalpha4T2, Prosalpha5, Prosalpha6, Prosalpha7, Prosbeta1, Prosbeta2, Prosbeta3, Prosbeta4, Prosbeta5, Prosbeta7, Rab8, Roc1a, RpL40, RpS27A, Rpn1, Rpn11, Rpn12, Rpn13, Rpn2, Rpn3, Rpn5, Rpn6, Rpn7, Rpn8, Rpn9, Rpt1, Rpt2, Rpt3, Rpt4, Rpt5, Rpt6, SkpA, Ubi-p5E, Ubi-p63E, Wee1, aurA, bora, emb, flw, fzr, key, mts, polo, stg, twe, tws